One subsystem of Lactobacillus kefiri strain Olga (Tjmoutinho/Lactobacillus), a genome-scale metabolic model of Lentilactobacillus kefiri: 4 reactions and 6 genes.
The model file names no subsystems; reactions are grouped by the subsystem or pathway that their identifiers have in BiGG, VMH, KEGG or MetaCyc, so a group may be only a fragment of its pathway.

1. 2-phenylacetamide amidohydrolase, EC 3.5.1.4
   H2O + H+ + 2-Phenylacetamide <-> NH3 + PACT  (cytosol)
   Genes: 33962_._4_._peg_._337

2. acetaldehyde:NAD+ oxidoreductase (CoA-acetylating), EC 1.2.1.10
   NAD + CoA + Acetaldehyde <-> NADH + Acetyl-CoA + H+  (cytosol)
   Genes: 33962_._4_._peg_._276

3. (S)-3-hydroxyacyl-CoA:NAD+ oxidoreductase, EC 1.1.1.157, 1.1.1.35
   NAD + 4 H+ + (3S)-3-Hydroxyadipyl-CoA <-> NADH + 3-Oxoadipyl-CoA  (cytosol)
   Genes: (33962_._4_._peg_._2330 or 33962_._4_._peg_._468) or (33962_._4_._peg_._2330 or 33962_._4_._peg_._468)

4. L-Phenylalanine:2-oxoglutarate aminotransferase, EC 2.6.1.1, 2.6.1.5, 2.6.1.57
   2-Oxoglutarate + L-Phenylalanine <-> L-Glutamate + Phenylpyruvate  (cytosol)
   Genes: 33962_._4_._peg_._2468 or 33962_._4_._peg_._1558

Subsystem: Phenylalanine metabolism